Target: ERP29
Organism: Homo sapiens
Evidence: text mining, prediction, high-throughput screens or automatic expansion of pathway diagrams; not curated as such by hand
Identifier: P30040
Protein name: Endoplasmic reticulum resident protein 29

Text-mined or predicted regulation:
- Transcription factors without a cited paper, each regulates transcription of ERP29: ATF3, BATF, E2F4, E2F6, MAX, NFE2, SPI1, USF1, USF2 [ENCODE-proximal]; CEBPA, CTCF [PAZAR, DoRothEA confidence D]; IRF2, SREBF1 [ReMap, DoRothEA confidence D]